Pathway: Flagellar assembly - Pseudomonas cucumis
KEGG pathway pcuc02040
Organism: Pseudomonas cucumis (Prokaryotes > Bacteria > other Gammaproteobacteria > Pseudomonas)
Projected from a reference pathway through KEGG orthologs, so not all of it need apply to this organism.
Only part of this genome's gene assignments is listed here.
Class: Cellular Processes > Cell motility

## Genes
* flgA (PSH97_07290): flagellar basal body P-ring formation protein FlgA [K02386]
* flgB (PSH97_07305): flagellar basal-body rod protein FlgB [K02387]
* flgC (PSH97_07310): flagellar basal-body rod protein FlgC [K02388]
* flgD (PSH97_07315): flagellar basal-body rod modification protein FlgD [K02389]
* flgE (PSH97_07320): flagellar hook protein FlgE [K02390]
* flgG (PSH97_07775): flagellar basal-body rod protein FlgG [K02392]
* flgH (PSH97_07780): flagellar L-ring protein FlgH [K02393]
* flgJ (PSH97_07790): peptidoglycan hydrolase FlgJ [K02395]
* flgK (PSH97_07795): flagellar hook-associated protein 1 [K02396]
* flgM (PSH97_07285): negative regulator of flagellin synthesis FlgM [K02398]
* flhA (PSH97_08025): flagellar biosynthesis protein FlhA [K02400]
* flhB (PSH97_08015): flagellar biosynthesis protein FlhB [K02401]
* fliA (PSH97_08040): RNA polymerase sigma factor FliA [K02405]
* PSH97_07890: flagellin domain-containing protein [K02406]
* fliD (PSH97_07900): flagellar hook-associated protein 2 [K02407]
* fliE (PSH97_07930): flagellar hook-basal body complex protein FliE [K02408]
* fliF (PSH97_07935): flagellar M-ring protein FliF [K02409]
* fliG (PSH97_07940): flagellar motor switch protein FliG [K02410]
* fliH (PSH97_07945): flagellar assembly protein FliH [K02411]
* fliI (PSH97_07950): flagellar protein export ATPase FliI [K02412; EC 7.4.2.8]
* fliJ (PSH97_07955): flagellar protein FliJ [K02413]
* fliM (PSH97_07985): flagellar motor switch protein FliM [K02416]
* fliN (PSH97_07990): flagellar motor switch protein FliN [K02417]
* fliO (PSH97_07995): flagellar protein FliO/FliZ [K02418]
* fliP (PSH97_08000): flagellar biosynthesis protein FliP [K02419]
* fliQ (PSH97_08005): flagellar biosynthesis protein FliQ [K02420]
* fliR (PSH97_08010): flagellar biosynthesis protein FliR [K02421]
* fliS (PSH97_07905): flagellar secretion chaperone FliS [K02422]
* PSH97_07910: flagellar protein FliT [K02423]
* PSH97_26680: transporter substrate-binding domain-containing protein [K02424]
* motB (PSH97_02400): chemotaxis protein MotB [K02557]
* motD (PSH97_08070): chemotaxis protein MotB [K02557]
* rpoD (PSH97_25510): RNA polymerase primary sigma factor [K03086]
* PSH97_07915: sigma-54 dependent transcriptional regulator [K10941]
